Organism: Winslowiella iniecta. Proteins placed by automatic annotation (unreviewed entries).

Sub-pathway: 4-methyl-5-(2-phosphoethyl)-thiazole from 5-(2-hydroxyethyl)-4-methylthiazole
Step 1 of 1: hydroxyethylthiazole kinase (EC 2.7.1.50). Genes: NG42_02925 (A0A0L7T9X8)
  5-(2-hydroxyethyl)-4-methylthiazole + ATP = 4-methyl-5-(2-phosphooxyethyl)-thiazole + ADP + H(+) [RHEA:24212]

Sub-pathway: thiamine phosphate from 4-amino-2-methyl-5-diphosphomethylpyrimidine and 4-methyl-5-(2-phosphoethyl)-thiazole
Step 1 of 1: thiamine phosphate synthase (EC 2.5.1.3). Genes: thiE (NG42_20290, A0A0L7SX20)
  2-[(2R,5Z)-2-carboxy-4-methylthiazol-5(2H)-ylidene]ethyl phosphate + 4-amino-2-methyl-5-(diphosphooxymethyl)pyrimidine + 2 H(+) = thiamine phosphate + CO2 + diphosphate [RHEA:47844]
  4-methyl-5-(2-phosphooxyethyl)-thiazole + 4-amino-2-methyl-5-(diphosphooxymethyl)pyrimidine + H(+) = thiamine phosphate + diphosphate [RHEA:22328]
  2-(2-carboxy-4-methylthiazol-5-yl)ethyl phosphate + 4-amino-2-methyl-5-(diphosphooxymethyl)pyrimidine + 2 H(+) = thiamine phosphate + CO2 + diphosphate [RHEA:47848]

Sub-pathway: thiamine phosphate from thiamine
Step 1 of 1: thiamine kinase (EC 2.7.1.89). Genes: thiK (NG42_03490, A0A0L7T8Z6)
  thiamine + ATP = thiamine phosphate + ADP + H(+) [RHEA:12012]

Sub-pathway: thiamine diphosphate from thiamine phosphate
Step 1 of 1: thiamine-phosphate kinase (EC 2.7.4.16). Genes: thiL (NG42_10505, A0A0L7T3X1)
  thiamine phosphate + ATP = thiamine diphosphate + ADP [RHEA:15913]

Not placed at a step:
Member: tRNA uracil 4-sulfurtransferase (EC 2.8.1.4). Genes: thiI (NG42_10540, A0A0L7T3X7)
  [ThiI sulfur-carrier protein]-S-sulfanyl-L-cysteine + a uridine in tRNA + 2 reduced [2Fe-2S]-[ferredoxin] + ATP + H(+) = [ThiI sulfur-carrier protein]-L-cysteine + a 4-thiouridine in tRNA + 2 oxidized [2Fe-2S]-[ferredoxin] + AMP + diphosphate [RHEA:24176]
  [ThiS sulfur-carrier protein]-C-terminal Gly-Gly-AMP + S-sulfanyl-L-cysteinyl-[cysteine desulfurase] + AH2 = [ThiS sulfur-carrier protein]-C-terminal-Gly-aminoethanethioate + L-cysteinyl-[cysteine desulfurase] + A + AMP + 2 H(+) [RHEA:43340]
Member: phosphomethylpyrimidine synthase (EC 4.1.99.17). Genes: thiC (NG42_20285, A0A0L7T084)
  5-amino-1-(5-phospho-beta-D-ribosyl)imidazole + S-adenosyl-L-methionine = 4-amino-2-methyl-5-(phosphooxymethyl)pyrimidine + CO + 5'-deoxyadenosine + formate + L-methionine + 3 H(+) [RHEA:24840]
Member: thiazole synthase (EC 2.8.1.10). Genes: thiG (NG42_09015, A0A0L7T5B1)
  [ThiS sulfur-carrier protein]-C-terminal-Gly-aminoethanethioate + 2-iminoacetate + 1-deoxy-D-xylulose 5-phosphate = [ThiS sulfur-carrier protein]-C-terminal Gly-Gly + 2-[(2R,5Z)-2-carboxy-4-methylthiazol-5(2H)-ylidene]ethyl phosphate + 2 H2O + H(+) [RHEA:26297]
Other members. Genes: NG42_02920 (A0A0L7TAC2)

Pathway: thiamine diphosphate biosynthesis (cofactor biosynthesis) in Winslowiella iniecta.
